Organism: Mus musculus

Inferred computationally, by protein orthology, from the curated human pathway; names of forms and residue numbers follow that pathway's proteins.

Steps, following the curated links (steps without a link are placed after those that make their inputs):

Step 1. P2RY2 binds ATP
Reaction: P2RY2 [plasma membrane] + ATP [extracellular region] -> P2RY2:ATP [plasma membrane]
Where:
  P2RY2:ATP = complex of P2RY2, ATP
PMID: 9468531, 7876172, 8700127, 27797339, 26168216
Next: step 2

Step 2. Phosphorylation of PDPK1 on serine-241
Reaction: ATP + PDPK1 -> ADP + p-S241-PDPK1 (Pdpk1)
Compartment: cytosol
Activated by: G-protein alpha (q/11) [plasma membrane] | Ca2+ | P2RY2:ATP [plasma membrane]
Where:
  p-S241-PDPK1 (Pdpk1): with O-phospho-L-serine at 241
  G-protein alpha (q/11) = any of GNA11, GNAQ
PMID: 34499618, 16780920
Next: step 3

Step 3. PDPK1 (PDK1) phosphorylates PKN2 on threonine-816
Reaction: PKN2 + ATP -> ADP + p-T816-PKN2 (Pkn2)
Compartment: cytosol
Catalyst: p-S241-PDPK1 (Pdpk1), protein serine/threonine kinase activity (EC 2.7.11.-)
Where:
  p-T816-PKN2 (Pkn2): with O-phospho-L-threonine at 816
PMID: 19723632, 34499618, 10764742
Next: step 5, step 7

Step 4. mTORC2 phosphorylates AKT1 on serine-473
Reaction: ATP [cytosol] + AKT1:PIP3 [plasma membrane] -> ADP [cytosol] + p-S473-AKT1:PIP3 [plasma membrane]
Catalyst: mTORC2:PIP3 [plasma membrane], protein serine/threonine kinase activity (active unit: MTOR) (EC 2.7.11.-)
Activated by: G-protein alpha (q/11) [plasma membrane]
Where:
  AKT1:PIP3 = complex of PIP3, AKT1
  PIP3 = 1-phosphatidyl-1D-myo-inositol 3,4,5-trisphosphate(7-)
  p-S473-AKT1:PIP3 = complex of p-S473-AKT1 (Akt1), PIP3
  p-S473-AKT1 (Akt1): with O-phospho-L-serine at 473
  mTORC2:PIP3 = complex of MTOR, MLST8, PRR5, MAPKAP1:PIP3, RICTOR
  MAPKAP1:PIP3 = complex of PIP3, Mapkap1
PMID: 23913776, 34499618, 15718470
Next: step 5

Step 5. p-T816-PKN2 phosphorylates AKT1 on serine-308
Reaction: ATP [cytosol] + p-S473-AKT1:PIP3 [plasma membrane] -> ADP [cytosol] + p-T308,S473-AKT1:PIP3 [plasma membrane]
Catalyst: p-T816-PKN2 (Pkn2) [cytosol], protein tyrosine kinase activity (EC 2.7.10.2)
Where:
  p-T308,S473-AKT1:PIP3 = complex of PIP3, p-T308,S473-AKT1 (Akt1)
  p-T308,S473-AKT1 (Akt1): with O-phospho-L-threonine at 308, O-phospho-L-serine at 473
PMID: 23913776, 34499618, 15718470
Next: step 6

Step 6. Phospho-AKT1 phosphorylates NOS3 (eNOS) on serine-1177
Reaction: 2 ATP [cytosol] + palmitoylated, myristoylated eNOS dimer [plasma membrane] -> p-S1177-eNOS dimer [plasma membrane] + 2 ADP [cytosol]
Catalyst: p-T308,S473-AKT1:PIP3 [plasma membrane], protein serine kinase activity (active unit: p-T308,S473-AKT1 (Akt1)) (EC 2.7.11.1)
Where:
  palmitoylated, myristoylated eNOS dimer = complex of 2 FAD(3-), Zn2+, 2 FMN, 2 2xPalmC-MyrG-NOS3 (Nos3), 2 ferroheme
  2xPalmC-MyrG-NOS3 (Nos3): with S-palmitoyl-L-cysteine at 15, S-palmitoyl-L-cysteine at 26, N-myristoylglycine at 2
  ferroheme = ferroheme b(2-)
  p-S1177-eNOS dimer = complex of 2 FAD(3-), Zn2+, 2 BH4, 2 FMN, 2 phospho-2xPalmC-MyrG-p-S1177-NOS3 (Nos3), 2 ferroheme
  BH4 = sapropterin
  phospho-2xPalmC-MyrG-p-S1177-NOS3 (Nos3): with O-phospho-L-serine at 1177, S-palmitoyl-L-cysteine at 15, S-palmitoyl-L-cysteine at 26, N-myristoylglycine at 2
PMID: 10376603, 10376602, 34499618
Next: step 7

Step 7. p-T816-PKN2 phosphorylates NOS3 (eNOS) on serine-1179
Reaction: p-S1177-eNOS dimer [plasma membrane] + 2 ATP [cytosol] -> 2 ADP [cytosol] + p-S1177,S1179-eNOS dimer [plasma membrane]
Catalyst: p-T816-PKN2 (Pkn2) [cytosol], protein serine kinase activity (EC 2.7.11.1)
Where:
  p-S1177,S1179-eNOS dimer = complex of 2 FAD(3-), 2 phospho-2xPalmC-MyrG-p-S1177,S1179-NOS3 (Nos3), Zn2+, 2 BH4, 2 FMN, 2 ferroheme
  phospho-2xPalmC-MyrG-p-S1177,S1179-NOS3 (Nos3): with O-phospho-L-serine at 1177, S-palmitoyl-L-cysteine at 15, S-palmitoyl-L-cysteine at 26, N-myristoylglycine at 2, O-phospho-L-serine at 1179
PMID: 34499618

Step 8. cAMP binds PKA tetramer
Reaction: PKA tetramer + 4 cAMP -> PKA tetramer:4xcAMP
Compartment: cytosol
Where:
  PKA tetramer = complex of 2 PKA regulatory subunit, 2 PKA catalytic subunit
  PKA regulatory subunit = any of Prkar1a, Prkar1b, Prkar2a(2-404), Prkar2b
  PKA catalytic subunit = any of Prkaca, Prkacb
  cAMP = 3',5'-cyclic AMP(1-)
  PKA tetramer:4xcAMP = complex of PKA tetramer, 4 cAMP
PMID: 16407073
Follows, from another pathway: Adenylate cyclase produces cAMP
Next: step 9

Step 9. cAMP induces dissociation of inactive PKA tetramers
Reaction: PKA tetramer:4xcAMP -> cAMP:PKA regulatory subunit + 2 PKA catalytic subunit
Compartment: cytosol
Catalyst: PKA tetramer:4xcAMP, cAMP binding (active unit: PKA regulatory subunit)
Where:
  cAMP:PKA regulatory subunit = complex of 2 PKA regulatory subunit, 4 cAMP
PMID: 16407073
Next: step 10
Leads on, in another pathway, to: Phosphorylation of Aquaporin-2 by Protein Kinase A (PKA)

Step 10. PKA phosphorylates NOS3 (eNOS) on serine-633
Reaction: 2 ATP [cytosol] + palmitoylated, myristoylated eNOS dimer [plasma membrane] -> 2 ADP [cytosol] + p-S633-eNOS dimer [plasma membrane]
Catalyst: PKA catalytic subunit [cytosol], cAMP-dependent protein kinase activity (active unit: PKA catalytic subunit) (EC 2.7.11.11)
Where:
  p-S633-eNOS dimer = complex of 2 FAD(3-), Zn2+, 2 phospho-2xPalmC-MyrG-p-S633-NOS3 (Nos3), 2 BH4, 2 FMN, 2 ferroheme
  phospho-2xPalmC-MyrG-p-S633-NOS3 (Nos3): with S-palmitoyl-L-cysteine at 15, S-palmitoyl-L-cysteine at 26, N-myristoylglycine at 2, O-phospho-L-serine at 633
PMID: 31205027, 12384459

Step 11. Ca2+ activates Calpain2 (m-Calpain)
Reaction: 7 Ca2+ [cytosol] + Calpain2 [cytosol] -> Calpain2:Ca2+ [plasma membrane]
Where:
  Calpain2 = complex of CAPN2, calpain small subunits 1 and 2
  calpain small subunits 1 and 2 = any of CAPNS1, CAPNS2
  Calpain2:Ca2+ = complex of 7 Ca2+, Capn2, CAPNS1,CAPNS2
  CAPNS1,CAPNS2 = any of CAPNS1, CAPNS2
PMID: 10639123, 19752040, 9228946, 11517928, 19020623, 11853546, 11470267, 17596297, 10601010, 28366876
Next: step 12

Step 12. Calpain2 (m-Calpain, CAPN2:CAPNS:Ca2+) cleaves VCL (Vinculin)
Reaction: VCL(1-1134) -> Vcl
Compartment: cytosol
Catalyst: Calpain2:Ca2+ [plasma membrane], calcium-dependent cysteine-type endopeptidase activity (active unit: CAPN2) (EC 3.4.22.53, 3.4.22.52, 3.4.22.54)
PMID: 19752040, 17596297

Step 13. Secretion of ADM (Adrenomedullin)
Reaction: ADM(95-146) [secretory granule lumen] -> ADM(95-146) [extracellular region]
Activated by: Ca2+ [cytosol]
PMID: 11708807, 9180632, 31205027
Next: step 14

Step 14. ADM (Adrenomedullin) binds CALCRL:RAMP2
Reaction: ADM(95-146) [extracellular region] + CALCRL:RAMP2 [plasma membrane] -> ADM:CALCRL:RAMP2 [plasma membrane]
Where:
  CALCRL:RAMP2 = complex of RAMP2, CALCRL
  ADM:CALCRL:RAMP2 = complex of ADM(95-146), CALCRL:RAMP2
PMID: 10347248, 31205027, 9620797

Step 15. ADM:CALCRL:RAMP2:G-alpha(s):GDP:G-beta:G-gamma exchanges GDP for GTP
Reaction: GTP [cytosol] + ADM:CALCLR:RAMP2:G-alpha(s):GDP:G-beta:G-gamma [plasma membrane] -> GDP [cytosol] + ADM:CALCRL:RAMP2:G-alpha(s):GTP:G-beta:G-gamma [plasma membrane]
Where:
  ADM:CALCLR:RAMP2:G-alpha(s):GDP:G-beta:G-gamma = complex of G-alpha(s):GDP:G-beta:G-gamma, ADM:CALCRL:RAMP2
  G-alpha(s):GDP:G-beta:G-gamma = complex of G alpha (s):GDP, G-beta:G-gamma (candidates)
  G alpha (s):GDP = complex of Gs, GDP
  Gs = any of GNAS1
  G-beta:G-gamma (candidates) = complex of G-protein beta subunit, G-protein gamma subunit
  G-protein beta subunit = any of Gnb1, Gnb2, Gnb3, Gnb4, Gnb5
  G-protein gamma subunit = any of GNGT1, Gng13, Gng2, GNG3, GNG4, GNG5, GNG7, GNG8, GNGT2, GNG10, GNG11, GNG12
  ADM:CALCRL:RAMP2:G-alpha(s):GTP:G-beta:G-gamma = complex of ADM:CALCRL:RAMP2, G-alpha(s):GTP:G-beta:G-gamma
  G-alpha(s):GTP:G-beta:G-gamma = complex of G-beta:G-gamma (candidates), G alpha (s):GTP
  G alpha (s):GTP = complex of Gs, GTP
PMID: 27566546, 28705698, 11968001, 36835474, 10649434

Step 16. TRPV4 tetramer binds CALM1:Ca2+ (calmodulin:Ca2+)
Reaction: 4 Calmodulin:Calcium [cytosol] + Trpv4 tetramer [plasma membrane] -> TRPV4 tetramer:CALM1:Ca2+ [plasma membrane]
Where:
  Calmodulin:Calcium = complex of Calm1, 4 Ca2+
  Trpv4 tetramer = complex of 4 Trpv4
  TRPV4 tetramer:CALM1:Ca2+ = complex of 4 Calmodulin:Calcium, Trpv4 tetramer
PMID: 12724311, 20485495

Participating genes (45): Adm, Akt1, Calcrl, Calm1, Capn2, Capns1, Capns2, Gna11, Gnaq, Gnas, Gnb1, Gnb2, Gnb3, Gnb4, Gnb5, Gng10, Gng11, Gng12, Gng13, Gng2, Gng3, Gng4, Gng5, Gng7, Gng8, Gngt1, Gngt2, Mapkap1, Mlst8, Mtor, Nos3, P2ry2, Pdpk1, Pkn2, Prkaca, Prkacb, Prkar1a, Prkar1b, Prkar2a, Prkar2b, Prr5, Ramp2, Rictor, Trpv4, Vcl

Name of the pathway: High laminar flow shear stress activates signaling by PIEZO1 and PECAM1:CDH5:KDR in endothelial cells
Reactome R-MMU-9856530; GO: vascular endothelial cell response to laminar fluid shear stress (GO:0097700)

Part of: Response of endothelial cells to shear stress

PMID: 7278196, 33422128, 21895549, 17596297, 27797339, 35682562, 7278195, 18508506, 24958852, 37225873, 25119035, 33543538, 37595342